Target: Tbc1d1
Organism: Rattus norvegicus (translated from human by orthology)
Evidence: text mining, prediction, high-throughput screens or automatic expansion of pathway diagrams; not curated as such by hand
Identifier: D4AC16

Text-mined or predicted regulation:
Phosphorylation at Ser231 by Ins1 [REACH, Sparser; PMID 25501433, 27550988, 32444657]; A0A8I6G4B8 [REACH, Sparser; PMID 25501433, 27550988, 32444657]; F6PTD9 [REACH; PMID 27467141]; Stk11 [REACH; PMID 23349504]; Igf1 [REACH; PMID 27550988]; Stambp [Sparser; PMID 27467141]
Phosphorylation at Thr590 by Ins1 [REACH, Sparser; PMID 20701589, 22851577, 23752133, 24101676, 24879834, 25501433, 31402604]; A0A8I6G4B8 [REACH, Sparser; PMID 20701589, 22851577, 23752133, 24101676, 24879834, 25501433, 31402604]; F6PTD9 [REACH; PMID 27467141]; Stambp [Sparser; PMID 27467141]